Serine biosynthesis in Phormidium yuhuli AB48

Genome GCF_023983615.1 (Cyanobacteriota); 2 of 4 orthologous groups present.

- SerA, Phosphoglycerate dehydrogenase (COG0111; EC 1.1.1.95): NEA10_RS09425 (WP_252665086.1, 527 aa)
- GlyA, Glycine/serine hydroxymethyltransferase (COG0112; EC 2.1.2.1): NEA10_RS10415 (WP_252659485.1, 427 aa)
Not found in this genome: SerC (COG1932), SerB (COG0560)
